# Chromatin organisation > nucleosome remodeling > SWI/SNF chromatin remodeling complexes > plant-specific components > component LFR

Organism: Schrenkiella parvula
Source: MapMan bin assignment (PLAZA 5.0)

Genes assigned to this bin (1):
- Sp3g20680

Identifier: 12.4.1.3.1
Parent bin: Chromatin organisation > nucleosome remodeling > SWI/SNF chromatin remodeling complexes > plant-specific components
